A KEGG organism pathway
Organism: Leuconostoc kimchii (Prokaryotes > Bacteria > Bacilli > Leuconostoc)
Projected from a reference pathway through KEGG orthologs, so not all of it need apply to this organism.
Only part of this genome's gene assignments is listed here.

## Reactions
  Acetyl-CoA => Malonyl-CoA. ATP + Acetyl-CoA + HCO3- <=> ADP + Orthophosphate + Malonyl-CoA (R00742, EC 6.4.1.2). Catalysed by acetyl-CoA carboxylase carboxyl transferase subunit alpha: LKI_05315; acetyl-CoA carboxylase carboxyl transferase subunit beta: LKI_05310.
  Phosphoenolpyruvate => Oxaloacetate. Orthophosphate + Oxaloacetate <=> H2O + Phosphoenolpyruvate + CO2 (R00345, EC 4.1.1.31). Catalysed by phosphoenolpyruvate carboxylase: LKI_07680.
  Formate + Tetrahydrofolate => 10-Formyltetrahydrofolate. Tetrahydrofolate + Formate + ATP <=> ADP + Orthophosphate + 10-Formyltetrahydrofolate (R00943, EC 6.3.4.3). Catalysed by formate--tetrahydrofolate ligase: LKI_01585.
  10-Formyltetrahydrofolate => 5,10-Methenyltetrahydrofolate. 5,10-Methenyltetrahydrofolate + H2O <=> 10-Formyltetrahydrofolate + H+ (R01655, EC 3.5.4.9). Catalysed by methylenetetrahydrofolate dehydrogenase (NADP+) / methenyltetrahydrofolate cyclohydrolase: LKI_07925.
  5,10-Methenyltetrahydrofolate => 5,10-Methylenetetrahydrofolate. 5,10-Methylenetetrahydrofolate + NADP+ <=> 5,10-Methenyltetrahydrofolate + NADPH (R01220, EC 1.5.1.5). Catalysed by methylenetetrahydrofolate dehydrogenase (NADP+) / methenyltetrahydrofolate cyclohydrolase: LKI_07925.
  5,10-Methylenetetrahydrofolate => 5-Methyltetrahydrofolate. 5-Methyltetrahydrofolate + NAD+ <=> 5,10-Methylenetetrahydrofolate + NADH + H+ (R07168, EC 1.5.1.54). Catalysed by methylenetetrahydrofolate reductase (NADH): LKI_02240.
  Acetyl-CoA <=> Acetyl phosphate. Acetyl-CoA + Orthophosphate <=> CoA + Acetyl phosphate (R00230, EC 2.3.1.8). Catalysed by phosphate acetyltransferase: LKI_02180.

This pathway is Carbon fixation pathways in prokaryotes - Leuconostoc kimchii.
KEGG pathway lki00720
Class: Metabolism > Energy metabolism

Carbon fixation is an important pathway for autotrophs living in various environments. Plants and cyanobacteria fix CO2 as organic compounds using solar energy mainly by the reductive pentose phosphate cycle (also called Calvin cycle, Calvin-Benson cycle, or Calvin-Benson-Bassham cycle). There are, at least, five additional carbon fixation pathways known to exist in autotrophic bacteria and archaea, which differ in reducing compounds, energy source, and oxygen sensitivity of enzymes. (i) The reductive citric acid cycle (Arnon-Buchanan cycle) is found in microaerophiles and anaerobes, such as green sulfur bacteria. In one complete turn of this cycle, four molecules of CO2 are fixed by the enzymes that are sensitive to oxygen, resulting in the production of one molecule of oxaloacetate, which is itself an intermediate of the cycle. (ii) The reductive acetyl-CoA pathway (Wood-Ljungdahl pathway) is found in strictly anaerobic bacteria and archaea (Proteobacteria, Planctomycetes, Spirochaetes, and Euryarchaeota), some of which are methane-forming. A bifunctional enzyme, carbon monoxide dehydrogenase/acetyl-CoA synthase, catalyzes the reactions from CO2 to CO and from CO2 to a methyl group, and then to generate acetyl-CoA. (iii) The 3-hydroxypropionate bicycle is found in some green non-sulphur bacteria of the family Chloroflexaceae. In one complete turn of this bicycle, three molecules of bicarbonate are converted into one molecule of pyruvate. In addition, this bicycle provides the secondary benefit of useful intermediates for biosynthesis: acetyl-CoA, glyoxylate, and succinyl-CoA. (iv) The hydroxypropionate-hydroxybutyrate cycle is found in aerobic Crenarchaeota, Acidianus, Metallosphaera, and Sulfolobales. Some of the intermediates and the carboxylation reactions are the same as in the 3-hydroxypropionate bicycle. One complete turn of this cycle generates two molecules of acetyl-CoA, one of which is reutilized in the the cycle and the other is removed for cell material biosynthesis. (v) The dicarboxylate-hydroxybutyrate cycle was named after its intermediates: succinate (a kind of dicarboxylate) and hydroxybutyrate. This cycle has been found only in Ignicoccus hospitals, a strictly anaerobic hyperthermophilic archaea. Recent genome study suggests that this cycle may exist in Desulfurococcales (to which Ignicoccus belongs) and Thermoproteales (a taxon close to the origin of archaea). The first half of the cycle, from acetyl-CoA to succinate-CoA, corresponds to the reductive citric acid cycle and the latter half of the cycle, from succinate-CoA to two molecules of acetyl-CoA, corresponds to the hydroxypropionate-hydroxybutyrate cycle.

## Modules complete in this genome
  Phosphate acetyltransferase-acetate kinase pathway, acetyl-CoA => acetate (M00579)
